Organism: Chaetura pelagica. Proteins placed by automatic annotation (unreviewed entries).

Sub-pathway: CTP from UDP
Step 2 of 2: CTP synthase (glutamine hydrolyzing) (EC 6.3.4.2). Genes: M959_12376 (A0A093BHG8)
  UTP + L-glutamine + ATP + H2O = CTP + L-glutamate + ADP + phosphate + 2 H(+) [RHEA:26426]

Pathway: CTP biosynthesis via de novo pathway (pyrimidine metabolism) in Chaetura pelagica.
